A KEGG organism pathway
Organism: Clostridium felsineum DSM 794 (Prokaryotes > Bacteria > Clostridia > Clostridium)
Genes are placed on KEGG's reference pathway by orthology. The organism may not use every step.

Reaction sequence 1:
(1) L-Serine => O-Acetyl-L-serine. L-Serine + Acetyl-CoA <=> O-Acetyl-L-serine + CoA (R00586, EC 2.3.1.30). Catalysed by serine O-acetyltransferase: cysE (CLFE_036840).
(2) O-Acetyl-L-serine + Hydrogen sulfide => L-Cysteine. O-Acetyl-L-serine + Hydrogen sulfide <=> L-Cysteine + Acetate (R00897, EC 2.5.1.47). Catalysed by cysteine synthase: mccA (CLFE_015570), cysK1 (CLFE_019900).

Further reactions:
Sulfate <=> Adenylyl sulfate. ATP + Sulfate <=> Diphosphate + Adenylyl sulfate (R00529, EC 2.7.7.4). Catalysed by sulfate adenylyltransferase subunit 1: cysNC (CLFE_000060); sulfate adenylyltransferase subunit 2: cysD (CLFE_000070).
Adenylyl sulfate => 3'-Phosphoadenylyl sulfate. ATP + Adenylyl sulfate <=> ADP + 3'-Phosphoadenylyl sulfate (R00509, EC 2.7.1.25). Catalysed by adenylylsulfate kinase: cysC (CLFE_000130).
Sulfite <=> Hydrogen sulfide. Hydrogen sulfide + 3 NADP+ + 3 H2O <=> Sulfite + 3 NADPH + 3 H+ (R00858, EC 1.8.1.2). Catalysed by anaerobic sulfite reductase subunit C: asrC (CLFE_025930); anaerobic sulfite reductase subunit A: asrA (CLFE_025950); anaerobic sulfite reductase subunit B: asrB (CLFE_025940).
Adenylyl sulfate <=> Sulfite. AMP + Sulfite + FAD <=> Adenylyl sulfate + FADH2 (R08553, EC 1.8.99.2). Catalysed by adenylylsulfate reductase, subunit A: aprA (CLFE_000120); adenylylsulfate reductase, subunit B: cutD (CLFE_000110).
3'-Phosphoadenylyl sulfate => Adenylyl sulfate. 3'-Phosphoadenylyl sulfate + H2O <=> Adenylyl sulfate + Orthophosphate (R00508, EC 3.1.3.7). Catalysed by bifunctional oligoribonuclease and PAP phosphatase NrnA: nrnA (CLFE_022880).
Sulfite <=> Hydrogen sulfide. Sulfite + 3 NADH + 3 H+ <=> Hydrogen sulfide + 3 NAD+ + 3 H2O (R10146). Catalysed by anaerobic sulfite reductase subunit C: asrC; anaerobic sulfite reductase subunit A: asrA; anaerobic sulfite reductase subunit B: asrB.
O-Succinyl-L-homoserine + Hydrogen sulfide => Succinate + L-Homocysteine. O-Succinyl-L-homoserine + Hydrogen sulfide <=> L-Homocysteine + Succinate (R01288, EC 2.5.1.48). Catalysed by cystathionine gamma-synthase: mccB_2 (CLFE_041620).
L-Homoserine => O-Succinyl-L-homoserine. Succinyl-CoA + L-Homoserine <=> CoA + O-Succinyl-L-homoserine (R01777, EC 2.3.1.46). Catalysed by homoserine O-succinyltransferase/O-acetyltransferase: metAA (CLFE_023090).

Other genes on the map:
ssuA (CLFE_000100): Putative aliphatic sulfonates-binding protein [K15553]
ssuC (CLFE_000080): Putative aliphatic sulfonates transport permease protein SsuC [K15554]
btuD_1 (CLFE_000090): Vitamin B12 import ATP-binding protein BtuD [K15555; EC 7.6.2.14]

The pathway described above: Sulfur metabolism - Clostridium felsineum DSM 794
KEGG pathway cfb00920
Class: Metabolism > Energy metabolism

Modules complete in this genome:
Cysteine biosynthesis, serine => cysteine (M00021)
